Organism: Tropicibacter naphthalenivorans. Proteins placed by automatic annotation (unreviewed entries).

Member: phosphatidylglycerol--prolipoprotein diacylglyceryl transferase (EC 2.5.1.145). Genes: lgt (TRN7648_00139, A0A0P1FZY0)
  L-cysteinyl-[prolipoprotein] + a 1,2-diacyl-sn-glycero-3-phospho-(1'-sn-glycerol) = an S-1,2-diacyl-sn-glyceryl-L-cysteinyl-[prolipoprotein] + sn-glycerol 1-phosphate + H(+) [RHEA:56712]

Pathway: lipoprotein biosynthesis (diacylglyceryl transfer) (protein modification) in Tropicibacter naphthalenivorans.
